LPS core biosynthesis in Aquamicrobium defluvii

Class: Bacterial outer membrane biogenesis. Proteins placed by automatic annotation (unreviewed entries).

Member: lipid IVA 3-deoxy-D-manno-octulosonic acid transferase (EC 2.4.99.12). Genes: DES43_10913 (A0A4R6YGD1)
  lipid IVA (E. coli) + CMP-3-deoxy-beta-D-manno-octulosonate = alpha-Kdo-(2->6)-lipid IVA (E. coli) + CMP + H(+) [RHEA:28066]
